Thymic stromal lymphopoietin (TSLP) signaling
Sus scrofa pathway, WikiPathways WP2203
This pathway was inferred from Homo sapiens pathway WP2203.gpml (WP2203_r137696) with a 94.0% conversion rate.
Classified as: interleukin-2 family mediated signaling pathway; cytokine mediated signaling pathway; Jak-Stat signaling pathway

Thymic stromal lymphopoietin (TSLP) is an IL-7-like cytokine involved in regulation of a broad spectrum of biological processes. The TSLP receptor complex consists of the IL-7 receptor alpha subunit and its unique TSLPR subunit (gene symbol CRLF2). TSLP can be secreted by epithelial cells upon pathogen stimulation. TSLP can also activate dendritic cells, CD4+ T cells and CD8+ T cells. TSLP not only activate the JAK/STAT pathway but also induce phosphorylation of other signaling molecules including PI3K/Akt, ERK1/2 and JNKs. Aberrant TSLP signaling is implicated in a number of the development of diseases, including asthma, atopic dermatitis, eosinophilic eosophagitis and acute lymphoid leukemia. 
Description source: NetPath

Proteins on this pathway have targeted assays available via the CPTAC Assay Portal.

How the pathway is wired:
- IL7R leads to JAK1 {Y1035, Y1034}
- IL7R leads to STAT5B {Y699} + STAT5A {Y694}
- JAK1 {Y1035, Y1034} -- JAK2 {Y570, Y1008, Y1007} + MAP2K1 {S218, S222} + STAT1 {Y701}
- STAT5B {Y699} leads to STAT5B {Y699} (dashed line)
- CRLF2 leads to JAK2 {Y570, Y1008, Y1007}
- CRLF2 leads to NFKBIA {P} + (TEC {Y519}, SRC {Y419}, YES1 {Y426}, LCK {Y394}, BTK {Y551}, FES {Y713}, HCK {T412, Y411}, FYN {Y420}, LYN {Y397}) + MAPK14 {Y182, T180} + MAPK8 {Y185, T183} + PTPN11 {Y542} (dashed line)
- PTPN11 {Y542} leads to GAB2 {P}
- (TEC {Y519}, SRC {Y419}, YES1 {Y426}, LCK {Y394}, BTK {Y551}, FES {Y713}, HCK {T412, Y411}, FYN {Y420}, LYN {Y397}) leads to Cell proliferation (dashed line)
- PI3K leads to AKT1 {T308, S473} (dashed line)
- PI3K leads to MAPK1 {Y187, T185} (dashed line)
- AKT1 {T308, S473} leads to MTORC1 (dashed line)
- MTORC1 leads to EIF4EBP1 {T70} (dashed line)
- MTORC1 leads to RPS6 {S236} (dashed line)
- EIF4EBP1 {T70} -- RPS6 {S236} + Proliferation of pre-ALL cells
- MAP2K2 {S226} leads to MAPK1 {Y187, T185} (dashed line)
- STAT3 {Y705, S727} leads to STAT3 {Y705, S727} (dashed line)
- STAT3 {Y705, S727} -> CCL11 RNA (transcription/translation)
- STAT3 {Y705, S727} -> CXCL8 RNA (transcription/translation) (this step -> IL6 RNA (transcription/translation); this step -> MYC RNA (transcription/translation))
- STAT5A {Y694} leads to STAT5A {Y694} (dashed line)
- STAT5A {Y694} -> IL2RA RNA (transcription/translation)
- STAT5A {Y694} -> CISH RNA (transcription/translation)
- STAT5A {Y694} leads to Proliferation of pre-ALL cells (dashed line)
- RELA <-> NFKB2 (also taking part, side not shown in the drawing: NFKB1, RELB; with NFKBIA {P})
- RELA leads to RELA (dashed line)
- NFKB2 leads to NFKB2 (dashed line)
- NFKB1 leads to RELB
- NFKB1 leads to NFKB1 (dashed line)
- RELB leads to RELB (dashed line)
- RELB -> TNFSF4 RNA (transcription/translation)
- TNFSF4 RNA leads to Dentritic cell-mediated Th2 response (dashed line)
- Dentritic cell-mediated Th2 response leads to Airway inflammatory response (dashed line)
- MAPK3 {T202, Y204, T207} -- MAPK9 {T183, Y185} + Survival and chemotaxis of eosinophils (with MAPK14 {Y182, T180})
- Survival and chemotaxis of eosinophils leads to Airway inflammatory response (dashed line)

Also drawn, without a connecting line: SRC {Y419}; YES1 {Y426}; LCK {Y394}; LYN {Y397}; FYN {Y420}; HCK {T412, Y411}; FES {Y713}; TEC {Y519}; BTK {Y551}

Members (44): MAP2K2, MAPK3, TSLP, CRLF2, STAT1, STAT3, STAT4, MAPK1, PTPN11, JAK2, JAK1, IL7R, MAP2K1, MAPK14, NFKBIA, RELB, RELA, NFKB1, NFKB2, MAPK8, TEC, RPS6, EIF4EBP1, AKT1, GAB2, STAT6, SRC, STAT5B, STAT5A, CCL11, MAPK9, MYC, CXCL8, IL2RA, IL6, CISH, TNFSF4, YES1, LCK, BTK, FES, HCK, FYN, LYN

Diagram labels: Cell proliferation Anti-apoptosis Dentritic cell migration Invasion of trophoblasts Airway inflammatory response